A KEGG organism pathway
Organism: Dickeya lacustris (Prokaryotes > Bacteria > Enterobacteria > Dickeya)
Derived from the reference map by orthology, which does not show that the pathway is active here.

## Reaction sequence 1 (genes listed for only part of it)
Step 1: Pyruvate => (R)-2-Methylmalate. Reaction R07399. No gene is listed for this step.
Step 2: (R)-2-Methylmalate <=> 2-Methylmaleate. (R)-2-Methylmalate <=> 2-Methylmaleate + H2O (R03896, EC 4.2.1.35). Catalysed by 3-isopropylmalate/(R)-2-methylmalate dehydratase large subunit: leuC (O1Q98_14560); 3-isopropylmalate/(R)-2-methylmalate dehydratase small subunit: leuD (O1Q98_14555).
Step 3: 2-Methylmaleate <=> D-erythro-3-Methylmalate. 2-Methylmaleate + H2O <=> D-erythro-3-Methylmalate (R03898, EC 4.2.1.35). Catalysed by 3-isopropylmalate/(R)-2-methylmalate dehydratase large subunit: leuC; 3-isopropylmalate/(R)-2-methylmalate dehydratase small subunit: leuD.
Step 4: D-erythro-3-Methylmalate <=> 2-Oxobutanoate. 2-Oxobutanoate + CO2 + NADH + H+ <=> D-erythro-3-Methylmalate + NAD+ (R00994, EC 1.1.1.85). Catalysed by 3-isopropylmalate dehydrogenase: leuB (O1Q98_14565).

## Further reactions
Pyruvate => (S)-2-Acetolactate. (S)-2-Acetolactate + CO2 <=> 2 Pyruvate (R00226, EC 2.2.1.6). Catalysed by acetolactate synthase I/II/III large subunit: alsS (O1Q98_08295), ilvG (O1Q98_12705), ilvB (O1Q98_14510), ilvI (O1Q98_14580); acetolactate synthase I/III small subunit: ilvN (O1Q98_14505), ilvN (O1Q98_14585); acetolactate synthase II small subunit: ilvM (O1Q98_12710).
(S)-2-Acetolactate => (R)-Acetoin. (S)-2-Acetolactate <=> (R)-Acetoin + CO2 (R02948, EC 4.1.1.5). Catalysed by acetolactate decarboxylase: budA (O1Q98_08300).
Itaconate <=> Itaconyl-CoA. ATP + Itaconate + CoA <=> ADP + Orthophosphate + Itaconyl-CoA (R02404, EC 6.2.1.5). Catalysed by succinyl-CoA synthetase alpha subunit: sucD (O1Q98_18030); succinyl-CoA synthetase beta subunit: sucC (O1Q98_18025).

This pathway is C5-Branched dibasic acid metabolism - Dickeya lacustris.
KEGG pathway dlc00660
Class: Metabolism > Carbohydrate metabolism
